EMBL GEMs Streptomyces rimosus subsp rimosus NRRL ISP 5260: Pyruvate metabolism
Organism: Streptomyces rimosus subsp rimosus NRRL ISP 5260
15 reactions and 19 genes.
The model file names no subsystems; reactions are grouped by the subsystem or pathway that their identifiers have in BiGG, VMH, KEGG or MetaCyc, so a group may be only a fragment of its pathway.

reaction | equation | compartment | EC | gene rule | PMID
Acetate kinase | Acetate + ATP <-> Acetyl phosphate + ADP | cytosol | 2.7.2.15 | WP_003982584.1 | -
Phosphotransacetylase | Acetyl-CoA + Phosphate <-> Acetyl phosphate + Coenzyme A | cytosol | 2.3.1.8 | WP_003982583.1 | -
Acetyl-CoA synthetase | Acetate + ATP + Coenzyme A -> Acetyl-CoA + AMP + Diphosphate | cytosol | 6.2.1.1 | WP_003981521.1 or WP_030181505.1 or WP_078575455.1 | -
Acetaldehyde dehydrogenase (acetylating) | Acetaldehyde + Coenzyme A + Nicotinamide adenine dinucleotide <-> Acetyl-CoA + H+ + Nicotinamide adenine dinucleotide - reduced | cytosol | 1.2.1.10 | WP_078586774.1 | -
Aldose reductase (acetol) | Acetol + H+ + Nicotinamide adenine dinucleotide phosphate - reduced -> (S)-Propane-1,2-diol + Nicotinamide adenine dinucleotide phosphate | cytosol | - | - | -
D-Lactaldehyde NAD+ oxidoreductase (glutathione-formylating) | Reduced glutathione + D-Lactaldehyde + Nicotinamide adenine dinucleotide <-> H+ + (R)-S-Lactoylglutathione + Nicotinamide adenine dinucleotide - reduced | cytosol | - | WP_003983154.1 | -
D-lactate dehydrogenase | D-Lactate + Nicotinamide adenine dinucleotide <-> H+ + Nicotinamide adenine dinucleotide - reduced + Pyruvate | cytosol | 1.1.1.28 | WP_003986454.1 or WP_078587031.1 | -
Pyruvate formate lyase | Coenzyme A + Pyruvate -> Acetyl-CoA + Formate | cytosol | 2.3.1.54 | WP_003982918.1 or (WP_003982917.1 and WP_003982918.1) | -
Pyruvate flavodoxin oxidoreductase | Coenzyme A + H+ + Pyruvate + Flavodoxin (oxidized) - obsolete -> Acetyl-CoA + CO2 + Flavodoxin (reduced) - obsolete | cytosol | 1.2.7.-, 1.2.7.1 | WP_003981143.1 and WP_003981612.1 | -
Pyruvate Oxidase (2) | H+ + H2O + 1.5 O2 + Phosphate + Pyruvate -> Acetyl phosphate + CO2 + 2 Hydrogen peroxide | cytosol | - | WP_003983310.1 | -
Pyruvate decarboxylase | H+ + Pyruvate -> Acetaldehyde + CO2 | cytosol | 4.1.1.1 | WP_003985111.1 | -
Alcohol dehydrogenase  reverse rxn  acetaldehyde   ethanol | Acetaldehyde + H+ + Nicotinamide adenine dinucleotide - reduced -> Ethanol + Nicotinamide adenine dinucleotide | cytosol | 1.1.1.71 | WP_003979210.1 | -
Alcohol dehydrogenase (ethanol) | Ethanol + Nicotinamide adenine dinucleotide <-> Acetaldehyde + H+ + Nicotinamide adenine dinucleotide - reduced | cytosol | 1.1.1.71 | WP_003979210.1 or WP_003981428.1 or WP_003983154.1 or WP_003985111.1 | -
L LACD | L-Lactate + 2 Ferricytochrome c -> Pyruvate + 2 Ferrocytochrome c C42H53FeN8O6S2 | cytosol | - | WP_003983832.1 | -
Oxaloacetate decarboxylase | H+ + Oxaloacetate -> CO2 + Pyruvate | cytosol | 4.1.1.3 | WP_078575613.1 | -

Genes: WP_078586774.1, WP_003982584.1, WP_003981521.1, WP_030181505.1, WP_078575455.1, WP_003979210.1, WP_003981428.1, WP_003983154.1, WP_003985111.1, WP_003986454.1, WP_078587031.1, WP_003983832.1, WP_078575613.1, WP_003982918.1, WP_003982917.1, WP_003981143.1, WP_003981612.1, WP_003983310.1, WP_003982583.1